Glycine cleavage in Changpingibacter yushuensis JY-X040

Genome GCF_014041995.1 (Actinomycetota); 5 of 5 orthologous groups present.

- GcvP1, Glycine cleavage system protein P (pyridoxal-binding), N-terminal domain (COG0403; EC 1.4.4.2): H2O17_RS07100 (WP_182049056.1, 957 aa)
  N(6)-[(R)-lipoyl]-L-lysyl-[glycine-cleavage complex H protein] + glycine + H(+) = N(6)-[(R)-S(8)-aminomethyldihydrolipoyl]-L-lysyl-[glycine-cleavage complex H protein] + CO2
- GcvP2, Glycine cleavage system protein P (pyridoxal-binding), C-terminal domain (COG1003; EC 1.4.4.2): H2O17_RS07100 (WP_182049056.1, 957 aa)
  N(6)-[(R)-lipoyl]-L-lysyl-[glycine-cleavage complex H protein] + glycine + H(+) = N(6)-[(R)-S(8)-aminomethyldihydrolipoyl]-L-lysyl-[glycine-cleavage complex H protein] + CO2
- GcvT, Glycine cleavage system protein T (aminomethyltransferase) (COG0404; EC 2.1.2.10): H2O17_RS07110 (WP_182049058.1, 371 aa)
  N(6)-[(R)-S(8)-aminomethyldihydrolipoyl]-L-lysyl-[protein] + (6S)-5,6,7,8-tetrahydrofolate = N(6)-[(R)-dihydrolipoyl]-L-lysyl-[protein] + (6R)-5,10-methylene-5,6,7,8-tetrahydrofolate + NH4(+)
- GcvH, Glycine cleavage system protein H (lipoate-binding) (COG0509): H2O17_RS07105 (WP_182049057.1, 121 aa)
- Lpd, Dihydrolipoyl dehydrogenase (COG1249; EC 1.8.1.4): H2O17_RS07240 (WP_182049082.1, 458 aa), H2O17_RS09125 (WP_182049389.1, 659 aa)
  N(6)-[(R)-dihydrolipoyl]-L-lysyl-[protein] + NAD(+) = N(6)-[(R)-lipoyl]-L-lysyl-[protein] + NADH + H(+)
